Protoheme biosynthesis in Rickettsia rickettsii str. Iowa

Class: Porphyrin-containing compound metabolism. Proteins placed by automatic annotation (unreviewed entries).

Sub-pathway: protoheme from protoporphyrin-IX
Step 1 of 1: protoporphyrin ferrochelatase (EC 4.98.1.1); coproporphyrin ferrochelatase (EC 4.99.1.9). Genes: RrIowa_1603 (B0BVQ5)
  heme b + 2 H(+) = protoporphyrin IX + Fe(2+) [RHEA:22584]
  Fe-coproporphyrin III + 2 H(+) = coproporphyrin III + Fe(2+) [RHEA:49572]
